UDP-alpha-D-xylose biosynthesis in Zosterops hypoxanthus

Class: Nucleotide-sugar biosynthesis. Proteins placed by automatic annotation (unreviewed entries).

Sub-pathway: UDP-alpha-D-xylose from UDP-alpha-D-glucuronate
Step 1 of 1: UDP-glucuronate decarboxylase (EC 4.1.1.35). Genes: Uxs1 (ZOSHYP_R08030, A0A7L2KDS4)
  UDP-alpha-D-glucuronate + H(+) = UDP-alpha-D-xylose + CO2 [RHEA:23916]
